Organism: Rattus norvegicus (translated from human by orthology)
Modification: phosphorylation

Substrates and sites (the sources may list a subunit or partner of the modifying enzyme):
- Akt1: Thr308 [PhosphoSite]
- Camk1: Thr177 [HPRD, KEA, PhosphoSite, REACH, RLIMS-P, SIGNOR, dbPTM, phosphoELM; PMID 7641687, 8253780, 9822657, 15262966, 24835252]; Thr177 [SIGNOR; PMID 7641687]
- Camk4: Ser8 [KEA; PMID 8636117]; Ser8 [PhosphoSite]; Ser11 [PhosphoSite]; Ser15 [KEA; PMID 8636117]; Ser15 [PhosphoSite]; Thr196 [HPRD, KEA, PhosphoSite, RLIMS-P, SIGNOR, dbPTM, phosphoELM; PMID 15143065, 7615569, 8621423, 8702940, 9163534, 9822657, 15262966, 15769749, 19506079]; Thr196 [SIGNOR; PMID 7615569]; Ser353 [PhosphoSite]
- [this protein]: Thr482 [PhosphoSite, SIGNOR; PMID 22778263]
- Pacsin1: Thr355 [PhosphoSite]
- Prkaa1: Thr183 [KEA, PhosphoSite, SIGNOR; PMID 14511394, 14614828, 14985505, 15980064, 8910387, 21918180]; Thr183 [PhosphoSite]
- Prkaa2: Thr172 [KEA, PhosphoSite, REACH, Reactome, SIGNOR, dbPTM; PMID 12413941, 14614828, 14976552, 15980064, 19958286, 31983283]

Enzyme: Camkk2